1,6-anhydro-N-acetylmuramate degradation in Actinoallomurus bryophytorum

Class: Amino-sugar metabolism. Proteins placed by automatic annotation (unreviewed entries).

Member: anhydro-N-acetylmuramic acid kinase (EC 2.7.1.170). Genes: anmK (FB559_8019, A0A543C110)
  1,6-anhydro-N-acetyl-beta-muramate + ATP + H2O = N-acetyl-D-muramate 6-phosphate + ADP + H(+) [RHEA:24952]
